Organism: Beta vulgaris
Source: MapMan bin assignment (PLAZA 5.0)

Subgroup 1 (7):
EL10Ac1g00266, EL10Ac2g03894, EL10Ac2g03895, EL10Ac3g05286, EL10Ac4g07542, EL10Ac5g12255, EL10Ac5g12932

Protein (17):
EL10Ac2g03455, EL10Ac9g22210, EL10Ac1g00463, EL10Ac3g06250, EL10Ac7g15857, EL10Ac7g15860, EL10Ac1g00198, EL10Ac8g18263, EL10Ac8g20582, EL10Ac2g04118, EL10Ac7g17058, EL10Ac8g18675, EL10Ac7g17061, EL10Ac9g22342, EL10Ac2g04260, EL10Ac8g20584, EL10Ac8g19634

MapMan bin: Multi-process regulation > calcium-dependent signalling > CBL-CIPK calcium sensor and kinase complex
Identifier: 27.7.6
Parent bin: Multi-process regulation > calcium-dependent signalling
Child terms with annotated genes: Multi-process regulation > calcium-dependent signalling > CBL-CIPK calcium sensor and kinase complex > calcium sensor (CBL) (7); Multi-process regulation > calcium-dependent signalling > CBL-CIPK calcium sensor and kinase complex > CBL-dependent protein kinase (CIPK) (17)
